Organism: Kluyvera genomosp. 2. Proteins placed by automatic annotation (unreviewed entries).

Member: galactokinase (EC 2.7.1.6). Genes: galK (C8256_03315, A0A2T2Y6M6)
  alpha-D-galactose + ATP = alpha-D-galactose 1-phosphate + ADP + H(+) [RHEA:13553]
Member: UDP-glucose--hexose-1-phosphate uridylyltransferase (EC 2.7.7.12). Genes: C8256_03310 (A0A2T2Y6N5)
  alpha-D-galactose 1-phosphate + UDP-alpha-D-glucose = alpha-D-glucose 1-phosphate + UDP-alpha-D-galactose [RHEA:13989]
Member: UDP-glucose 4-epimerase (EC 5.1.3.2). Genes: galE (C8256_03305, A0A2T2Y6N7)
  UDP-alpha-D-glucose = UDP-alpha-D-galactose [RHEA:22168]

Pathway: galactose metabolism (carbohydrate metabolism) in Kluyvera genomosp. 2.
